Organism: Moesziomyces aphidis. Proteins placed by automatic annotation (unreviewed entries).

Member: succinate-semialdehyde dehydrogenase (NAD(+)) (EC 1.2.1.24); succinate-semialdehyde dehydrogenase [NAD(P)(+)] (EC 1.2.1.16); succinate-semialdehyde dehydrogenase (NADP(+)) (EC 1.2.1.79). Genes: PaG_00350 (W3VUR5)
  succinate semialdehyde + NAD(+) + H2O = succinate + NADH + 2 H(+) [RHEA:13217]
  succinate semialdehyde + NADP(+) + H2O = succinate + NADPH + 2 H(+) [RHEA:13213]

Pathway: 4-aminobutanoate degradation (amino-acid degradation) in Moesziomyces aphidis.
